A KEGG organism pathway
Organism: Falsirhodobacter algicola (Prokaryotes > Bacteria > Alphaproteobacteria > Falsirhodobacter)
Projected from a reference pathway through KEGG orthologs, so not all of it need apply to this organism.
Only part of this genome's gene assignments is listed here.

## Genes
- pnp (GR316_09605): polyribonucleotide nucleotidyltransferase [K00962; EC 2.7.7.8]
- ruvC (GR316_11265): crossover junction endodeoxyribonuclease RuvC [K01159; EC 3.1.21.10]
- GR316_11925: replicative DNA helicase [K02314; EC 5.6.2.3]
- GR316_03870: DNA primase [K02316; EC 2.7.7.101]
- polA (GR316_10320): DNA polymerase I [K02335; EC 2.7.7.7]
- dnaE (GR316_05695): DNA polymerase III subunit alpha [K02337; EC 2.7.7.7]
- GR316_06550: DNA polymerase III subunit beta [K02338; EC 2.7.7.7]
- GR316_04635: DNA polymerase III subunit chi [K02339; EC 2.7.7.7]
- GR316_09470: DNA polymerase III subunit delta [K02340; EC 2.7.7.7]
- GR316_00805: DNA polymerase III subunit delta' [K02341; EC 2.7.7.7]
- dnaQ (GR316_09240): DNA polymerase III subunit epsilon [K02342; EC 2.7.7.7]
- GR316_06120: DNA polymerase III subunit gamma/tau [K02343; EC 2.7.7.7]
- ssb (GR316_04720): single-strand DNA-binding protein [K03111]
- ruvB (GR316_11280): Holliday junction branch migration DNA helicase RuvB [K03551; EC 5.6.2.4]
- recA (GR316_03380): recombination protein RecA [K03553]
- recO (GR316_09795): DNA repair protein RecO (recombination protein O) [K03584]
- recF (GR316_06555): DNA replication and repair protein RecF [K03629]
- recN (GR316_01275): DNA repair protein RecN (Recombination protein N) [K03631]
- recQ (GR316_07360): DNA helicase RecQ [K03654; EC 5.6.2.4]
- recG (GR316_03625): ATP-dependent DNA helicase RecG [K03655; EC 5.6.2.4]
- GR316_01165: UvrD-helicase domain-containing protein [K03657; EC 5.6.2.4]
- GR316_11245: primosomal protein N' [K04066; EC 5.6.2.4]
- recR (GR316_06110): recombination protein RecR [K06187]
- recJ (GR316_05830): single-stranded-DNA-specific exonuclease [K07462; EC 3.1.-.-]
- addA (GR316_09170): double-strand break repair helicase AddA [K16898; EC 5.6.2.4, 3.1.-.-]

This pathway is Homologous recombination - Falsirhodobacter algicola.
KEGG pathway fap03440
Class: Genetic Information Processing > Replication and repair
